# Photosynthesis > photophosphorylation > ATP synthase complex > assembly

Organism: Galdieria sulphuraria
Source: MapMan bin assignment (Mercator4 X4, Ensembl Plants 39)

Photosynthesis > photophosphorylation > ATP synthase complex > assembly > CGL160 factor (1):
Gasu_63810

Identifier: 1.1.9.3
Parent bin: Photosynthesis > photophosphorylation > ATP synthase complex
Child terms with annotated genes: Photosynthesis > photophosphorylation > ATP synthase complex > assembly > CGL160 factor (1)
